MapMan bin: RNA biosynthesis > RNA polymerase II-dependent transcription > transcription initiation > TFIIh basal transcription factor complex > CAK kinase module > scaffolding component TFB3
Species: Oryza alta
Database: MapMan bin assignment (PLAZA 5.0)
Identifier: 15.3.3.5.2.3
Parent bin: RNA biosynthesis > RNA polymerase II-dependent transcription > transcription initiation > TFIIh basal transcription factor complex > CAK kinase module

Genes assigned to this bin (4):
GWHGAZTO011929, GWHGAZTO037130, GWHGAZTO063941, GWHGAZTO085992
